Peptidoglycan recycling in Roseovarius marisflavi

Class: Cell wall biogenesis. Proteins placed by automatic annotation (unreviewed entries).

Member: anhydro-N-acetylmuramic acid kinase (EC 2.7.1.170). Genes: anmK (SAMN05444414_101195, A0A1M6VAA3)
  1,6-anhydro-N-acetyl-beta-muramate + ATP + H2O = N-acetyl-D-muramate 6-phosphate + ADP + H(+) [RHEA:24952]
